One subsystem of AGORA2 Campylobacter fetus subsp venerealis NCTC 10354, a genome-scale metabolic model of Campylobacter fetus subsp venerealis NCTC 10354, version 2.01: 10 reactions and 13 genes.

reaction | equation | compartment | EC | gene rule | PMID
Alanine Racemase | L-alanine <=> D-alanine | cytosol | 5.1.1.1 | 983328.4.1815.peg | -
D-alanine--D-alanine ligase (EC 6.3.2.4) | 2 D-alanine + ATP => ADP + D-Alanyl-D-alanine + H+ + phosphate | cytosol | 6.3.2.4 | - | -
Argininosuccinate Lyase | N(omega)-(L-Arginino)succinate <=> L-arginine + Fumarate | cytosol | 4.3.2.1 | 983328.4.1487_26.peg or 983328.4.61_25.peg | -
Argininosuccinate Synthase | L-aspartate + ATP + L-citrulline => AMP + N(omega)-(L-Arginino)succinate + H+ + Diphosphate | cytosol | 6.3.4.5 | 983328.4.973_23.peg | -
Asparagine Synthase (Glutamine-Hydrolysing) | L-aspartate + ATP + L-glutamine + H2O => AMP + L-asparagine + L-glutamate + H+ + Diphosphate | cytosol | 6.3.5.4 | 983328.4.1848_11.peg or 983328.4.1858_11.peg | -
L Aspartate ammonia ligase ADP forming | L-aspartate + ATP + Ammonium <=> ADP + L-asparagine + H+ + phosphate | cytosol | - | GZ985_RS08160 | -
L-Asparagine:hydroxylamine gamma-aspartyltransferase | L-asparagine + H+ + Hydroxylamine <=> L-Aspartylhydroxamate + Ammonium | cytosol | - | GZ985_RS00900 | -
L-Asparagine Amidohydrolase / Cyanoamino Acid Metabolism / Nitrogen Metabolism Ec:3.5.1.1 Ec:3.5.1.38 | L-asparagine + H2O => L-aspartate + Ammonium | cytosol | 3.5.1.38 | 983328.4.1165_15.peg | -
L-aspartase | L-aspartate => Fumarate + Ammonium | cytosol | 4.3.1.1 | CFV354_RS08825 or WP_002850722.1 | -
Aspartate Transaminase | 2-Oxoglutarate + L-aspartate <=> L-glutamate + Oxaloacetate | cytosol | 2.6.1.1 | 983328.4.1032.peg or 983328.4.365.peg | -

Genes: 983328.4.1815.peg, 983328.4.1487_26.peg, 983328.4.61_25.peg, 983328.4.973_23.peg, 983328.4.1848_11.peg, 983328.4.1858_11.peg, GZ985_RS08160, CFV354_RS08825, WP_002850722.1, 983328.4.1032.peg, 983328.4.365.peg, GZ985_RS00900, 983328.4.1165_15.peg

Subsystem: Alanine and aspartate metabolism